# Acinetobacter baumannii MDR-UNC

Carbohydrate-active enzymes of this genome, by CAZy family (locus or protein name [GenBank protein]).
Taxonomy ID: 470
Lineage: cellular organisms; Bacteria; Pseudomonadati; Pseudomonadota; Gammaproteobacteria; Moraxellales; Moraxellaceae; Acinetobacter; Acinetobacter calcoaceticus/baumannii complex
Glycoside Hydrolases (GH) in 19 proteins; GlycosylTransferases (GT) in 23 proteins; Carbohydrate Esterases (CE) in 4 proteins; Carbohydrate-Binding Modules (CBM) in 5 proteins

GH3
  DYB08_12735 [QBA06331.1]
GH23
  DYB08_05825 [QBA05112.1]
  DYB08_05800 [QBA05108.1]
  DYB08_02390 [QBA04486.1]
  DYB08_10970 [QBA06011.1]
  DYB08_07555 [QBA05405.1]
  DYB08_17265 [QBA07148.1]
GH23+CBM50+CBM50+CBM50+CBM50+CBM50+CBM50+CBM50+CBM50
  DYB08_16375 [QBA06986.1]
GH25
  DYB08_11015 [QBA06020.1]
GH103
  DYB08_04225 (MltB) [QBA04816.1]
  DYB08_10030 [QBA05852.1]
GH108
  DYB08_02315 [QBA04471.1]
  DYB08_16890 [QBA07076.1]
  DYB08_16965 (fragment) [QBA07089.1]
  DYB08_17320 [QBA07159.1]
  DYB08_16250 [QBA07687.1]
GHnc
  DYB08_05335 (MltG) [QBA05020.1]
  DYB08_04230 [QBA04817.1]
GT2
  DYB08_03750 [QBA04733.1]
  DYB08_05125 [QBA04983.1]
  DYB08_05645 [QBA05078.1]
  DYB08_03395 (PgaC) [QBA04666.1]
  DYB08_12835 [QBA06351.1]
  DYB08_15395 (PgaC) [QBA06807.1]
  DYB08_07125 [QBA05337.1]
GT4
  DYB08_07120 [QBA05336.1]
  DYB08_10335 [QBA05902.1]
  DYB08_10355 [QBA05906.1]
  DYB08_12745 [QBA06333.1]
  DYB08_10330 [QBA05901.1]
  DYB08_12420 [QBA06272.1]
GT19
  DYB08_00395 [QBA04116.1]
GT20
  DYB08_14180 (fragment) [QBA07668.1]
GT25
  DYB08_07110 [QBA05334.1]
GT28
  DYB08_09190 [QBA05699.1]
GT30
  DYB08_09070 [QBA05675.1]
GT51
  DYB08_04025 (MrcB) [QBA04782.1]
  DYB08_15645 (MtgA) [QBA06852.1]
  DYB08_08440 [QBA07618.1]
GT119
  DYB08_04220 [QBA04815.1]
  DYB08_11480 (FtsW) [QBA06104.1]
CE4
  DYB08_03400 (PgaB) [QBA04667.1]
  DYB08_09260 (PuuE) [QBA05713.1]
CE4+GH153
  DYB08_15390 (PgaB) [QBA06806.1]
CE11
  DYB08_09160 [QBA05693.1]
CBM50
  DYB08_04840 [QBA04926.1]
  DYB08_10900 [QBA06002.1]
  DYB08_09325 [QBA05725.1]
  DYB08_14265 [QBA06601.1]